# Biosynthesis of unsaturated fatty acids - Pogoniulus pusillus (red-fronted tinkerbird)
KEGG pathway ppus01040
Organism: Pogoniulus pusillus (red-fronted tinkerbird) (Eukaryotes > Animals > Birds > other Telluraves)
Genes are placed on KEGG's reference pathway by orthology. The organism may not use every step.
Only part of this genome's gene assignments is listed here.
Class: Metabolism > Lipid metabolism

[beta-Oxidation, peroxisome, VLCFA (module M00861, complete in this genome)]
1) (6Z,9Z,12Z,15Z,18Z,21Z)-Tetracosahexaenoyl-CoA => (2E,6Z,9Z,12Z,15Z,18Z,21Z)-Tetracosaheptaenoyl-CoA. (6Z,9Z,12Z,15Z,18Z,21Z)-Tetracosahexaenoyl-CoA + Oxygen <=> (2E,6Z,9Z,12Z,15Z,18Z,21Z)-Tetracosaheptaenoyl-CoA + Hydrogen peroxide (R07934, EC 1.3.3.6). Catalysed by acyl-CoA oxidase: ACOX1 (135179320), ACOX3 (135179614).
2) (2E,6Z,9Z,12Z,15Z,18Z,21Z)-Tetracosaheptaenoyl-CoA => (3R,6Z,9Z,12Z,15Z,18Z,21Z)-3-Hydroxytetracosahexaenoyl-CoA. (3R,6Z,9Z,12Z,15Z,18Z,21Z)-3-Hydroxytetracosahexaenoyl-CoA <=> (2E,6Z,9Z,12Z,15Z,18Z,21Z)-Tetracosaheptaenoyl-CoA + H2O (R07935, EC 4.2.1.119). Catalysed by (3R)-3-hydroxyacyl-CoA dehydrogenase / 3a,7a,12a-trihydroxy-5b-cholest-24-enoyl-CoA hydratase / enoyl-CoA hydratase 2: HSD17B4 (135173263).
3) (3R,6Z,9Z,12Z,15Z,18Z,21Z)-3-Hydroxytetracosahexaenoyl-CoA => (6Z,9Z,12Z,15Z,18Z,21Z)-3-Oxotetracosahexaenoyl-CoA. (3R,6Z,9Z,12Z,15Z,18Z,21Z)-3-Hydroxytetracosahexaenoyl-CoA + NAD+ <=> (6Z,9Z,12Z,15Z,18Z,21Z)-3-Oxotetracosahexaenoyl-CoA + NADH + H+ (R07936, EC 1.1.1.-). Catalysed by (3R)-3-hydroxyacyl-CoA dehydrogenase / 3a,7a,12a-trihydroxy-5b-cholest-24-enoyl-CoA hydratase / enoyl-CoA hydratase 2: HSD17B4.
4) (6Z,9Z,12Z,15Z,18Z,21Z)-3-Oxotetracosahexaenoyl-CoA => (4Z,7Z,10Z,13Z,16Z,19Z)-Docosahexaenoyl-CoA. (4Z,7Z,10Z,13Z,16Z,19Z)-Docosahexaenoyl-CoA + Acetyl-CoA <=> CoA + (6Z,9Z,12Z,15Z,18Z,21Z)-3-Oxotetracosahexaenoyl-CoA (R07937, EC 2.3.1.16, 2.3.1.176). Catalysed by acetyl-CoA acyltransferase 1: ACAA1 (135185775); sterol carrier protein 2: SCP2 (135177443).
5) New starting compound: (6Z,9Z,12Z,15Z,18Z)-Tetracosapentaenoyl-CoA => (2E,6Z,9Z,12Z,15Z,18Z)-Tetracosahexaenoyl-CoA. (6Z,9Z,12Z,15Z,18Z)-Tetracosapentaenoyl-CoA + Oxygen <=> (2E,6Z,9Z,12Z,15Z,18Z)-Tetracosahexaenoyl-CoA + Hydrogen peroxide (R07950, EC 1.3.3.6). Catalysed by acyl-CoA oxidase: ACOX1, ACOX3.
6) (2E,6Z,9Z,12Z,15Z,18Z)-Tetracosahexaenoyl-CoA => (3R,6Z,9Z,12Z,15Z,18Z)-3-Hydroxytetracosapentaenoyl-CoA. (3R,6Z,9Z,12Z,15Z,18Z)-3-Hydroxytetracosapentaenoyl-CoA <=> (2E,6Z,9Z,12Z,15Z,18Z)-Tetracosahexaenoyl-CoA + H2O (R07951, EC 4.2.1.119). Catalysed by (3R)-3-hydroxyacyl-CoA dehydrogenase / 3a,7a,12a-trihydroxy-5b-cholest-24-enoyl-CoA hydratase / enoyl-CoA hydratase 2: HSD17B4.
7) (3R,6Z,9Z,12Z,15Z,18Z)-3-Hydroxytetracosapentaenoyl-CoA => (6Z,9Z,12Z,15Z,18Z)-3-Oxotetracosapentaenoyl-CoA. (3R,6Z,9Z,12Z,15Z,18Z)-3-Hydroxytetracosapentaenoyl-CoA + NAD+ <=> (6Z,9Z,12Z,15Z,18Z)-3-Oxotetracosapentaenoyl-CoA + NADH + H+ (R07952, EC 1.1.1.-). Catalysed by (3R)-3-hydroxyacyl-CoA dehydrogenase / 3a,7a,12a-trihydroxy-5b-cholest-24-enoyl-CoA hydratase / enoyl-CoA hydratase 2: HSD17B4.
8) (6Z,9Z,12Z,15Z,18Z)-3-Oxotetracosapentaenoyl-CoA => (4Z,7Z,10Z,13Z,16Z)-Docosapentaenoyl-CoA. (4Z,7Z,10Z,13Z,16Z)-Docosapentaenoyl-CoA + Acetyl-CoA <=> CoA + (6Z,9Z,12Z,15Z,18Z)-3-Oxotetracosapentaenoyl-CoA (R07953, EC 2.3.1.16, 2.3.1.176). Catalysed by acetyl-CoA acyltransferase 1: ACAA1; sterol carrier protein 2: SCP2.

[Further reactions]
Palmitoyl-CoA => Hexadecanoic acid. Palmitoyl-CoA + H2O <=> CoA + Hexadecanoic acid (R01274, EC 3.1.2.2). Catalysed by acyl-coenzyme A thioesterase 7: ACOT7 (135190671).
Palmitoyl-CoA => 3-Oxostearoyl-CoA + CO2 + CoA. Malonyl-CoA + Palmitoyl-CoA <=> 3-Oxostearoyl-CoA + CoA + CO2 (R07758, EC 2.3.1.199). Catalysed by elongation of very long chain fatty acids protein 6: ELOVL3 (135176502), ELOVL6 (135178042).
3-Oxostearoyl-CoA + NADPH + H+ => NADP+ + 3-Hydroxyoctadecanoyl-CoA. 3-Oxostearoyl-CoA + NADPH + H+ <=> 3-Hydroxyoctadecanoyl-CoA + NADP+ (R07759, EC 1.1.1.330). Catalysed by 17beta-estradiol 17-dehydrogenase / very-long-chain 3-oxoacyl-CoA reductase: HSD17B12 (135180159).
3-Hydroxyoctadecanoyl-CoA => (2E)-Octadecenoyl-CoA. 3-Hydroxyoctadecanoyl-CoA <=> (2E)-Octadecenoyl-CoA + H2O (R07760, EC 4.2.1.134). Catalysed by very-long-chain (3R)-3-hydroxyacyl-CoA dehydratase: HACD4 (135173508), HACD2 (135182651), HACD3 (135183107), HACD1 (135185534).
NADPH + H+ + (2E)-Octadecenoyl-CoA => Stearoyl-CoA. (2E)-Octadecenoyl-CoA + NADPH + H+ <=> Stearoyl-CoA + NADP+ (R07761, EC 1.3.1.93). Catalysed by very-long-chain enoyl-CoA reductase: TECR (135174573), 135177684.
Stearoyl-CoA => Oleoyl-CoA. Stearoyl-CoA + 2 Ferrocytochrome b5 + Oxygen + 2 H+ <=> Oleoyl-CoA + 2 Ferricytochrome b5 + 2 H2O (R02222, EC 1.14.19.1). Catalysed by stearoyl-CoA desaturase (Delta-9 desaturase): SCD (135176129), SCD5 (135178609).
Oleoyl-CoA => (9Z)-Octadecenoic acid. Oleoyl-CoA + H2O <=> CoA + (9Z)-Octadecenoic acid (R08176, EC 3.1.2.2). Catalysed by acyl-coenzyme A thioesterase 7: ACOT7.
Linoleoyl-CoA => gamma-Linolenoyl-CoA. Linoleoyl-CoA + 2 Ferrocytochrome b5 + Oxygen + 2 H+ <=> gamma-Linolenoyl-CoA + 2 Ferricytochrome b5 + 2 H2O (R03814, EC 1.14.19.3). Catalysed by acyl-CoA 6-desaturase (Delta-6 desaturase): FADS2 (135186068).
gamma-Linolenoyl-CoA => (6Z,9Z,12Z)-Octadecatrienoic acid. gamma-Linolenoyl-CoA + H2O <=> CoA + (6Z,9Z,12Z)-Octadecatrienoic acid (R08181, EC 3.1.2.2). Catalysed by acyl-coenzyme A thioesterase 7: ACOT7.
Linoleoyl-CoA => Linoleate. Linoleoyl-CoA + H2O <=> CoA + Linoleate (R08177, EC 3.1.2.2). Catalysed by acyl-coenzyme A thioesterase 7: ACOT7.
(9Z,12Z,15Z)-Octadecatrienoyl-CoA => (6Z,9Z,12Z,15Z)-Octadecatetraenoyl-CoA. (9Z,12Z,15Z)-Octadecatrienoyl-CoA + 2 Ferrocytochrome b5 + Oxygen + 2 H+ <=> (6Z,9Z,12Z,15Z)-Octadecatetraenoyl-CoA + 2 Ferricytochrome b5 + 2 H2O (R07933, EC 1.14.19.3). Catalysed by acyl-CoA 6-desaturase (Delta-6 desaturase): FADS2.
(9Z,12Z,15Z)-Octadecatrienoyl-CoA => (9Z,12Z,15Z)-Octadecatrienoic acid. (9Z,12Z,15Z)-Octadecatrienoyl-CoA + H2O <=> CoA + (9Z,12Z,15Z)-Octadecatrienoic acid (R08178, EC 3.1.2.2). Catalysed by acyl-coenzyme A thioesterase 7: ACOT7.
Oleoyl-CoA => (6Z,9Z)-Octadecadienoyl-CoA. Oleoyl-CoA + 2 Ferrocytochrome b5 + Oxygen + 2 H+ <=> (6Z,9Z)-Octadecadienoyl-CoA + 2 Ferricytochrome b5 + 2 H2O (R12167, EC 1.14.19.3). Catalysed by acyl-CoA 6-desaturase (Delta-6 desaturase): FADS2.
Stearoyl-CoA => Octadecanoic acid. Stearoyl-CoA + H2O <=> CoA + Octadecanoic acid (R08174, EC 3.1.2.2). Catalysed by acyl-coenzyme A thioesterase 7: ACOT7.
(9Z,12Z,15Z,18Z,21Z)-Tetracosapentaenoyl-CoA => (6Z,9Z,12Z,15Z,18Z,21Z)-Tetracosahexaenoyl-CoA. (9Z,12Z,15Z,18Z,21Z)-Tetracosapentaenoyl-CoA + 2 Ferrocytochrome b5 + Oxygen + 2 H+ <=> (6Z,9Z,12Z,15Z,18Z,21Z)-Tetracosahexaenoyl-CoA + 2 Ferricytochrome b5 + 2 H2O (R11110, EC 1.14.19.3). Catalysed by acyl-CoA 6-desaturase (Delta-6 desaturase): FADS2.
(9Z,12Z,15Z,18Z)-Tetracosatetraenoyl-CoA => (6Z,9Z,12Z,15Z,18Z)-Tetracosapentaenoyl-CoA. (9Z,12Z,15Z,18Z)-Tetracosatetraenoyl-CoA + 2 Ferrocytochrome b5 + Oxygen + 2 H+ <=> (6Z,9Z,12Z,15Z,18Z)-Tetracosapentaenoyl-CoA + 2 Ferricytochrome b5 + 2 H2O (R11111, EC 1.14.19.3). Catalysed by acyl-CoA 6-desaturase (Delta-6 desaturase): FADS2.
Icosenoyl-CoA => (8Z,11Z)-Icosadienoyl-CoA. Icosenoyl-CoA + 2 Ferrocytochrome b5 + Oxygen + 2 H+ <=> (8Z,11Z)-Icosadienoyl-CoA + 2 Ferricytochrome b5 + 2 H2O (R12168, EC 1.14.19.3). Catalysed by acyl-CoA 6-desaturase (Delta-6 desaturase): FADS2.
(11Z,14Z,17Z)-Icosatrienoyl-CoA => (8Z,11Z,14Z,17Z)-Icosatetraenoyl-CoA. (11Z,14Z,17Z)-Icosatrienoyl-CoA + 2 Ferrocytochrome b5 + Oxygen + 2 H+ <=> (8Z,11Z,14Z,17Z)-Icosatetraenoyl-CoA + 2 Ferricytochrome b5 + 2 H2O (R12170, EC 1.14.19.3). Catalysed by acyl-CoA 6-desaturase (Delta-6 desaturase): FADS2.
(11Z,14Z)-Icosadienoyl-CoA => 8,11,14-Eicosatrienoyl-CoA. (11Z,14Z)-Icosadienoyl-CoA + 2 Ferrocytochrome b5 + Oxygen + 2 H+ <=> 8,11,14-Eicosatrienoyl-CoA + 2 Ferricytochrome b5 + 2 H2O (R12171, EC 1.14.19.3). Catalysed by acyl-CoA 6-desaturase (Delta-6 desaturase): FADS2.
Palmitoyl-CoA => Sapienoyl-CoA. Palmitoyl-CoA + 2 Ferrocytochrome b5 + Oxygen + 2 H+ <=> Sapienoyl-CoA + 2 Ferricytochrome b5 + 2 H2O (R12172, EC 1.14.19.3). Catalysed by acyl-CoA 6-desaturase (Delta-6 desaturase): FADS2.
Palmitoyl-CoA => Palmitoleoyl-CoA. Palmitoyl-CoA + 2 Ferrocytochrome b5 + Oxygen + 2 H+ <=> Palmitoleoyl-CoA + 2 Ferricytochrome b5 + 2 H2O (R12173, EC 1.14.19.1). Catalysed by stearoyl-CoA desaturase (Delta-9 desaturase): SCD, SCD5.

[Other genes on the map]
135186006: bile acid-CoA:amino acid N-acyltransferase [K00659; EC 2.3.1.65, 3.1.2.27, 3.1.2.2]
ELOVL2 (135184806): elongation of very long chain fatty acids protein 2 [K10205; EC 2.3.1.199]
ELOVL5 (135176661): elongation of very long chain fatty acids protein 5 [K10244; EC 2.3.1.199]
ELOVL1 (135177588): elongation of very long chain fatty acids protein 1 [K10247; EC 2.3.1.199]
135174804: elongation of very long chain fatty acids protein 4 [K10249; EC 2.3.1.199]
ELOVL4 (135189100): elongation of very long chain fatty acids protein 4 [K10249; EC 2.3.1.199]
ELOVL7 (135173482): elongation of very long chain fatty acids protein 7 [K10250; EC 2.3.1.199]

[Modules complete in this genome]
Fatty acid elongation in endoplasmic reticulum (M00415)
beta-Oxidation, peroxisome, VLCFA (M00861)
